Organism: Spirodela polyrhiza
Source: MapMan bin assignment (MapMan store resource 545)

Genes assigned to this bin (1):
- spipo2g0059800

MapMan bin: RNA processing > organelle machinery > RNA modification > C-to-U RNA editing > PPR-type RNA editing factor activities > RNA editing factor (CRR28)
Identifier: 16.6.2.2.4.46
Parent bin: RNA processing > organelle machinery > RNA modification > C-to-U RNA editing > PPR-type RNA editing factor activities
